# Viral life cycle - HIV-1 - Pseudomonas viciae
KEGG pathway pvk03250
Organism: Pseudomonas viciae (Prokaryotes > Bacteria > other Gammaproteobacteria > Pseudomonas)
The steps and any description are KEGG's general ones. This genome's genes are matched to them by orthology.
Class: Genetic Information Processing > Information processing in viruses

## Genes
* EPZ47_07620: peptidylprolyl isomerase A [K03767; EC 5.2.1.8]
